L-methionine biosynthesis via de novo pathway in Achromobacter pestifer

Class: Amino-acid biosynthesis. Proteins placed by automatic annotation (unreviewed entries).

Sub-pathway: L-homoserine from L-aspartate
Step 1 of 3: aspartate kinase (EC 2.7.2.4). Genes: LMG3431_01634 (A0A6S6ZU22), FOC84_23140 (A0A7D4DZH8)
  L-aspartate + ATP = 4-phospho-L-aspartate + ADP [RHEA:23776]
Step 2 of 3: aspartate-semialdehyde dehydrogenase (EC 1.2.1.11). Genes: asd (LMG3431_04517, A0A6S6ZP80), asd (FOC84_01730, A0A7D4DUT0)
  L-aspartate 4-semialdehyde + phosphate + NADP(+) = 4-phospho-L-aspartate + NADPH + H(+) [RHEA:24284]

Sub-pathway: L-methionine from L-homocysteine (MetE route)
Step 1 of 1: 5-methyltetrahydropteroyltriglutamate--homocysteine S-methyltransferase (EC 2.1.1.14). Genes: metE_1 (LMG3431_02984, A0A6S6Z1V8), metE_2 (LMG3431_05503, A0A6S6ZYB0), metE (FOC84_03205, A0A7D4HWL4)
  5-methyltetrahydropteroyltri-L-glutamate + L-homocysteine = tetrahydropteroyltri-L-glutamate + L-methionine [RHEA:21196]

Sub-pathway: L-methionine from L-homocysteine (MetH route)
Step 1 of 1: methionine synthase (EC 2.1.1.13). Genes: metH (LMG3431_05653, A0A6S6ZZV5), metH (FOC84_09975, A0A7D4HQ37)
  (6S)-5-methyl-5,6,7,8-tetrahydrofolate + L-homocysteine = (6S)-5,6,7,8-tetrahydrofolate + L-methionine [RHEA:11172]

Sub-pathway: O-succinyl-L-homoserine from L-homoserine
Step 1 of 1: homoserine O-succinyltransferase (EC 2.3.1.46). Genes: metXS (LMG3431_03167, A0A6S6Z1S1), metXS (FOC84_10120, A0A7D4IKB5)
  L-homoserine + succinyl-CoA = O-succinyl-L-homoserine + CoA [RHEA:22008]

Not placed at a step:
Other members. Genes: hom (LMG3431_05475, A0A6S7A3L0), FOC84_03065 (A0A7D4HVR3)
